Cellular respiration > glycolysis > cytosolic glycolysis > triose-phosphate isomerase
Manihot esculenta, MapMan bin assignment (MapMan store resource 540)

Identifier: 2.1.1.3
Parent bin: Cellular respiration > glycolysis > cytosolic glycolysis

Genes assigned to this bin (3):
- LOC110609277 (triosephosphate isomerase, cytosolic)
- LOC110624571 (triosephosphate isomerase, cytosolic)
- LOC110619669 (triosephosphate isomerase, cytosolic)
